# Borreliella burgdorferi K1

Carbohydrate-active enzymes of this genome, by CAZy family (locus or protein name [GenBank protein]).
Taxonomy ID: 139
Lineage: cellular organisms; Bacteria; Pseudomonadati; Spirochaetota; Spirochaetia; Spirochaetales; Borreliaceae; Borreliella
Glycoside Hydrolases (GH) in 9 proteins; GlycosylTransferases (GT) in 8 proteins; Carbohydrate Esterases (CE) in 1 proteins; Carbohydrate-Binding Modules (CBM) in 3 proteins

GH3 (2): FIS58_00002 [CAP3151318.1]; FIS58_00626 (BglX) [CAP3181972.1]
GH23 (1): FIS58_00258 (MltE) [CAP3160340.1]
GH63 (1): FIS58_00375 (TreA) [CAP3167461.1]
GH77 (1): FIS58_00162 [CAP3155277.1]
GH170 (1): FIS58_01542 [CAP3233092.1]
GHnc (3): FIS58_00744 (RlpA) [CAP3188879.1]; FIS58_00718 (MltG) [CAP3187244.1]; FIS58_00529 [CAP3176217.1]
GT2 (2): FIS58_00190 (LapB) [CAP3156521.1]; FIS58_00574 (WcaA) [CAP3178939.1]
GT4 (1): FIS58_00453 (RfaB) [CAP3172230.1]
GT28 (1): FIS58_00776 (MurG) [CAP3190645.1]
GT51 (1): FIS58_00741 (MrcA) [CAP3188642.1]
GT119 (2): FIS58_00728 (RodA) [CAP3187786.1]; FIS58_00301 (FtsW) [CAP3162727.1]
GTnc (1): FIS58_00673 [CAP3184571.1]
CE9 (1): FIS58_00147 (NagA) [CAP3154645.1]
CBM50 (1): FIS58_00771 (NlpD) [CAP3190461.1]
CBM50+CBM50 (1): FIS58_00261 (LysM) [CAP3160546.1]
CBM50+CBM50+CBM50+CBM50+CBM50 (1): FIS58_00632 (LysM) [CAP3182333.1]